Chromatin organisation > histone chaperone activities > CAF1 histone chaperone complex > component CAF1c/MSI
Salvia bowleyana, MapMan bin assignment (PLAZA 5.0)

Identifier: 12.2.1.3
Parent bin: Chromatin organisation > histone chaperone activities > CAF1 histone chaperone complex

Genes assigned to this bin (5):
- SalBow6G7087
- SalBow1G5034
- SalBow1G5728
- SalBow5G1135
- SalBow7G1692
